Polyketide sugar unit biosynthesis - Methanogenium sp. S4BF
KEGG pathway mesb00523
Organism: Methanogenium sp. S4BF (Prokaryotes > Archaea > Methanobacteriota > Methanogenium)
Derived from the reference map by orthology, which does not show that the pathway is active here.
Class: Metabolism > Metabolism of terpenoids and polyketides

dTDP-L-Rha biosynthesis, Glc-1P => dTDP-L-Rha (module M00793, complete in this genome):
Step 1: D-Glucose 1-phosphate => dTDP-glucose. dTTP + D-Glucose 1-phosphate <=> Diphosphate + dTDP-glucose (R02328, EC 2.7.7.24). Catalysed by glucose-1-phosphate thymidylyltransferase: L1S32_04230, L1S32_11040; UDP-N-acetylglucosamine diphosphorylase / glucose-1-phosphate thymidylyltransferase / UDP-N-acetylgalactosamine diphosphorylase / glucosamine-1-phosphate N-acetyltransferase / galactosamine-1-phosphate N-acetyltransferase: L1S32_11035.
Step 2: dTDP-glucose => dTDP-4-oxo-6-deoxy-D-glucose. dTDP-glucose <=> dTDP-4-oxo-6-deoxy-D-glucose + H2O (R06513, EC 4.2.1.46). Catalysed by dTDP-glucose 4,6-dehydratase: rfbB (L1S32_04240).
Step 3: dTDP-4-oxo-6-deoxy-D-glucose <=> dTDP-4-dehydro-beta-L-rhamnose (R06514, EC 5.1.3.13). Catalysed by dTDP-4-dehydrorhamnose 3,5-epimerase: L1S32_04165, L1S32_04245.
Step 4: dTDP-4-dehydro-beta-L-rhamnose => dTDP-L-rhamnose. dTDP-L-rhamnose + NADP+ <=> dTDP-4-dehydro-beta-L-rhamnose + NADPH + H+ (R02777, EC 1.1.1.133). Catalysed by dTDP-4-dehydrorhamnose reductase: rfbD (L1S32_04235).

Modules complete in this genome:
* dTDP-L-Rha biosynthesis, Glc-1P => dTDP-L-Rha (M00793)
